RNA polymerase in Hypericibacter adhaerens R5959

Genome GCF_008728835.1 (Alphaproteobacteria); 6 of 16 orthologous groups present.

- RpoA, DNA-directed RNA polymerase, alpha subunit/40 kD subunit (COG0202): FRZ61_RS09140 (WP_191909446.1, 339 aa)
- RpoB, DNA-directed RNA polymerase, beta subunit/140 kD subunit (COG0085): FRZ61_RS08985 (WP_151116746.1, 1387 aa)
- RpoD, DNA-directed RNA polymerase, sigma subunit (sigma70/sigma32) (COG0568): FRZ61_RS05085 (WP_151115398.1, 660 aa), FRZ61_RS09755 (WP_151117027.1, 287 aa), FRZ61_RS19460 (WP_151119292.1, 295 aa)
- RpoE, DNA-directed RNA polymerase specialized sigma subunit, sigma24 family (COG1595): FRZ61_RS01160 (WP_151114562.1, 181 aa), FRZ61_RS01755 (WP_151114669.1, 188 aa), FRZ61_RS13150 (WP_191909006.1, 223 aa), FRZ61_RS16955 (WP_151118841.1, 201 aa)
- RpoN, DNA-directed RNA polymerase specialized sigma subunit, sigma54 homolog (COG1508): FRZ61_RS01085 (WP_151114548.1, 463 aa)
- RpoZ, DNA-directed RNA polymerase, subunit K/omega (COG1758): FRZ61_RS13510 (WP_151118224.1, 140 aa), FRZ61_RS15920 (WP_151118669.1, 163 aa)
Not found in this genome: RpoC (COG0086), RpoE (COG3343), RpoEps (COG5503), RpoF (COG1460), FliA (COG1191), RPB5 (COG2012), RPB7 (COG1095), RPB9 (COG1594), RPB11 (COG1761), RPC10 (COG1996)
